RNA biosynthesis > transcriptional regulation > transcriptional co-activator (BET/GTE)
Chara braunii, MapMan bin assignment (PLAZA 5.0)

Identifier: 15.5.52
Parent bin: RNA biosynthesis > transcriptional regulation

Genes assigned to this bin (3):
- CBR_g39234
- CBR_g49972
- CBR_g41323
